Organism: Zunongwangia profunda SM-A87. Proteins placed by automatic annotation (unreviewed entries).

Sub-pathway: XMP from IMP
Step 1 of 1: IMP dehydrogenase (EC 1.1.1.205). Genes: guaB (ZPR_0865, D5BH41)
  IMP + NAD(+) + H2O = XMP + NADH + H(+) [RHEA:11708]

Pathway: XMP biosynthesis via de novo pathway (purine metabolism) in Zunongwangia profunda SM-A87.
